L-lysine biosynthesis via DAP pathway in Fusarium oxysporum f. sp. raphani 54005

Class: Amino-acid biosynthesis. Proteins placed by automatic annotation (unreviewed entries).

Sub-pathway: (S)-tetrahydrodipicolinate from L-aspartate
Step 2 of 4: aspartate-semialdehyde dehydrogenase (EC 1.2.1.11). Genes: FOQG_01516 (X0CW50)
  L-aspartate 4-semialdehyde + phosphate + NADP(+) = 4-phospho-L-aspartate + NADPH + H(+) [RHEA:24284]

Sub-pathway: LL-2,6-diaminopimelate from (S)-tetrahydrodipicolinate (succinylase route)
Step 3 of 3: succinyl-diaminopimelate desuccinylase (EC 3.5.1.18). Genes: FOQG_16965 (X0BHL5), FOQG_02920 (X0D438)
  N-succinyl-(2S,6S)-2,6-diaminopimelate + H2O = (2S,6S)-2,6-diaminopimelate + succinate [RHEA:22608]
